Organism: Streptomyces venezuelae. Proteins placed by automatic annotation (unreviewed entries).

Sub-pathway: 2-amino-4-hydroxy-6-hydroxymethyl-7,8-dihydropteridine diphosphate from 7,8-dihydroneopterin triphosphate
Step 3 of 4: dihydroneopterin aldolase (EC 4.1.2.25). Genes: folB (DEJ47_21070, A0A5P2BDV9)
  7,8-dihydroneopterin = 6-hydroxymethyl-7,8-dihydropterin + glycolaldehyde [RHEA:10540]
Step 4 of 4: 2-amino-4-hydroxy-6-hydroxymethyldihydropteridine diphosphokinase (EC 2.7.6.3). Genes: folK (DEJ47_21065, A0A5P2BDR4)
  6-hydroxymethyl-7,8-dihydropterin + ATP = (7,8-dihydropterin-6-yl)methyl diphosphate + AMP + H(+) [RHEA:11412]

Sub-pathway: 7,8-dihydrofolate from 2-amino-4-hydroxy-6-hydroxymethyl-7,8-dihydropteridine diphosphate and 4-aminobenzoate
Step 1 of 2: dihydropteroate synthase (EC 2.5.1.15). Genes: folP (DEJ47_21080, A0A5P2BE32)
  (7,8-dihydropterin-6-yl)methyl diphosphate + 4-aminobenzoate = 7,8-dihydropteroate + diphosphate [RHEA:19949]

Not placed at a step:
Other members. Genes: folP (DEJ47_25250, A0A5P2BLQ6)

Pathway: tetrahydrofolate biosynthesis (cofactor biosynthesis) in Streptomyces venezuelae.
